Organism: Actinomyces graevenitzii C83. Proteins placed by automatic annotation (unreviewed entries).

Sub-pathway: D-fructose 6-phosphate from N-acetylneuraminate
Step 3 of 5: N-acylglucosamine-6-phosphate 2-epimerase (EC 5.1.3.9). Genes: nanE (HMPREF0045_00115, G9PDN2)
  an N-acyl-D-glucosamine 6-phosphate = an N-acyl-D-mannosamine 6-phosphate [RHEA:23932]
Step 5 of 5: glucosamine-6-phosphate deaminase (EC 3.5.99.6). Genes: nagB (HMPREF0045_00119, G9PDN6)
  alpha-D-glucosamine 6-phosphate + H2O = beta-D-fructose 6-phosphate + NH4(+) [RHEA:12172]

Pathway: N-acetylneuraminate degradation (amino-sugar metabolism) in Actinomyces graevenitzii C83.
